16S rRNA modification in Brasilonema sennae CENA114

Genome GCF_006968745.1 (Cyanobacteriota); 10 of 16 orthologous groups present.

- RsmA, 16S rRNA A1518 and A1519 N6-dimethyltransferase RsmA/KsgA/DIM1 (COG0030; EC 2.1.1.182): DP114_RS24150 (WP_171977324.1, 282 aa)
  adenosine(1518)/adenosine(1519) in 16S rRNA + 4 S-adenosyl-L-methionine = N(6)-dimethyladenosine(1518)/N(6)-dimethyladenosine(1519) in 16S rRNA + 4 S-adenosyl-L-homocysteine + 4 H(+)
- RsmB, 16S rRNA C967 or C1407 C5-methylase, RsmB/RsmF family (COG0144; EC 2.1.1.176): DP114_RS21450 (WP_171977083.1, 323 aa), DP114_RS29710 (WP_171977832.1, 451 aa)
  cytidine(967) in 16S rRNA + S-adenosyl-L-methionine = 5-methylcytidine(967) in 16S rRNA + S-adenosyl-L-homocysteine + H(+)
- RsmD, 16S rRNA G966 N2-methylase RsmD (COG0742; EC 2.1.1.171): DP114_RS32060 (WP_171978042.1, 181 aa)
  guanosine(966) in 16S rRNA + S-adenosyl-L-methionine = N(2)-methylguanosine(966) in 16S rRNA + S-adenosyl-L-homocysteine + H(+)
- RsmE, 16S rRNA U1498 N3-methylase RsmE (COG1385; EC 2.1.1.193): DP114_RS35260 (WP_246162684.1, 300 aa)
  uridine(1498) in 16S rRNA + S-adenosyl-L-methionine = N(3)-methyluridine(1498) in 16S rRNA + S-adenosyl-L-homocysteine + H(+)
- RsmG, 16S rRNA G527 N7-methylase RsmG (COG0357; EC 2.1.1.170): DP114_RS27650 (WP_169268082.1, 263 aa)
  guanosine(527) in 16S rRNA + S-adenosyl-L-methionine = N(7)-methylguanosine(527) in 16S rRNA + S-adenosyl-L-homocysteine
- RmsH, 16S rRNA C1402 N4-methylase RsmH (COG0275; EC 2.1.1.199): DP114_RS30795 (WP_171977941.1, 297 aa)
  cytidine(1402) in 16S rRNA + S-adenosyl-L-methionine = N(4)-methylcytidine(1402) in 16S rRNA + S-adenosyl-L-homocysteine + H(+)
- RsmI, 16S rRNA C1402 (ribose-2'-O) methylase RsmI (COG0313; EC 2.1.1.198): DP114_RS28415 (WP_169263321.1, 286 aa)
  cytidine(1402) in 16S rRNA + S-adenosyl-L-methionine = 2'-O-methylcytidine(1402) in 16S rRNA + S-adenosyl-L-homocysteine + H(+)
- RimM, 16S rRNA maturation factor RimM (COG0806): DP114_RS20030 (WP_169268531.1, 214 aa)
- RsuA, 16S rRNA U516 or 23S rRNA U2605 pseudouridylate synthase RsuA (COG1187; EC 5.4.99.19): DP114_RS03710 (WP_169264915.1, 252 aa), DP114_RS14260 (WP_171976405.1, 202 aa)
  uridine(516) in 16S rRNA = pseudouridine(516) in 16S rRNA
- YbeY, 16S rRNA maturation RNase YbeY (COG0319): DP114_RS12680 (WP_171976244.1, 175 aa)
Not found in this genome: RsmC (COG2813), IMP4 (COG2136), Nop10 (COG2260), Tsr3 (COG2042), GAR1 (COG3277), RlmE (COG0293)
